A KEGG organism pathway
Organism: Gluconobacter oxydans H24 (Prokaryotes > Bacteria > Alphaproteobacteria > Gluconobacter)
Projected from a reference pathway through KEGG orthologs, so not all of it need apply to this organism.

## Reaction sequence 1
(1) D-Fructose 6-phosphate <=> D-Mannose 6-phosphate. D-Mannose 6-phosphate <=> D-Fructose 6-phosphate (R00772, EC 5.3.1.8). Catalysed by mannose-1-phosphate guanylyltransferase / mannose-6-phosphate isomerase: B932_1922.
(2) D-Mannose 6-phosphate <=> D-Mannose 1-phosphate (R01818, EC 5.4.2.8). Catalysed by phosphomannomutase: B932_2482.
(3) D-Mannose 1-phosphate => GDP-mannose. GTP + D-Mannose 1-phosphate <=> Diphosphate + GDP-mannose (R00885, EC 2.7.7.13). Catalysed by mannose-1-phosphate guanylyltransferase / mannose-6-phosphate isomerase: B932_1922.

## Reaction sequence 2 (genes listed for only part of it)
(1) GDP-mannose => GDP-4-dehydro-6-deoxy-D-mannose. Reaction R00888. No gene is listed for this step.
(2) GDP-4-dehydro-6-deoxy-D-mannose <=> GDP-6-deoxy-D-mannose. GDP-6-deoxy-D-mannose + NAD+ <=> GDP-4-dehydro-6-deoxy-D-mannose + NADH + H+ (R03397, EC 1.1.1.281). Catalysed by GDP-4-dehydro-6-deoxy-D-mannose reductase: B932_0830. Alternatively: GDP-6-deoxy-D-mannose + NADP+ <=> GDP-4-dehydro-6-deoxy-D-mannose + NADPH + H+ (R03399, EC 1.1.1.281). Catalysed by GDP-4-dehydro-6-deoxy-D-mannose reductase: B932_0830.

## Further reactions
  D-Fructose => D-Fructose 6-phosphate. ATP + D-Fructose <=> ADP + D-Fructose 6-phosphate (R00760, EC 2.7.1.4). Catalysed by fructokinase: B932_2103.
  D-Fructose 1,6-bisphosphate => D-Fructose 6-phosphate. D-Fructose 1,6-bisphosphate + H2O <=> D-Fructose 6-phosphate + Orthophosphate (R00762, EC 3.1.3.11). Catalysed by fructose-1,6-bisphosphatase II / sedoheptulose-1,7-bisphosphatase: B932_0522.
  D-Fructose 1,6-bisphosphate <=> D-Glyceraldehyde 3-phosphate. D-Fructose 1,6-bisphosphate <=> Glycerone phosphate + D-Glyceraldehyde 3-phosphate (R01068, EC 4.1.2.13). Catalysed by fructose-bisphosphate aldolase, class I: B932_1314; fructose-bisphosphate aldolase, class II: B932_1406.
  D-Glyceraldehyde 3-phosphate <=> Glycerone phosphate (R01015, EC 5.3.1.1). Catalysed by triosephosphate isomerase (TIM): B932_2716.
  D-Fructose 1-phosphate <=> Glycerone phosphate + D-Glyceraldehyde (R02568, EC 4.1.2.13). Catalysed by fructose-bisphosphate aldolase, class I: B932_1314; fructose-bisphosphate aldolase, class II: B932_1406.
  D-Mannose => D-Mannose 6-phosphate. Protein N(pi)-phospho-L-histidine + D-Mannose <=> Protein histidine + D-Mannose 6-phosphate (R02630, EC 2.7.1.191). Catalysed by mannose PTS system EIIA component: B932_1371.
  Fructan => D-Fructose. Fructan(n+1) + H2O <=> D-Fructose + Fructan(n) (R00879, EC 3.2.1.80). Catalysed by fructan beta-fructosidase: B932_1153.
  L-Sorbose => D-Sorbitol. D-Sorbitol + FAD <=> FADH2 + L-Sorbose (R02925, EC 1.1.99.21). Catalysed by D-sorbitol/glycerol dehydrogenase (acceptor) large subunit: B932_1321, B932_1532; D-sorbitol/glycerol dehydrogenase (acceptor) small subunit: B932_1320, B932_1533.
  D-Sorbitol <=> D-Fructose. D-Sorbitol + NAD+ <=> D-Fructose + NADH + H+ (R00875, EC 1.1.1.-). Catalysed by galactitol 2-dehydrogenase / sorbitol dehydrogenase: B932_2850.
  L-Sorbose => D-Sorbitol. D-Sorbitol + NADP+ <=> L-Sorbose + NADPH + H+ (R07346, EC 1.1.1.289). Catalysed by sorbose reductase: B932_1684.
  L-Fucose => L-Fucono-1,5-lactone. L-Fucose + NAD+ <=> L-Fucono-1,5-lactone + NADH + H+ (R08926, EC 1.1.1.122). Catalysed by D-threo-aldose 1-dehydrogenase: B932_2844.
  Mannitol <=> D-Fructose. Mannitol + NAD+ <=> D-Fructose + NADH + H+ (R00868, EC 1.1.1.67). Catalysed by mannitol 2-dehydrogenase: B932_1330.

## Compounds on the reference map, across all species
D-Fructose 6-phosphate; D-Fructose; GDP-mannose; Glycerone phosphate; D-Glyceraldehyde 3-phosphate; D-Mannose; (S)-Lactate; L-Sorbose; alpha-D-Glucose; D-Mannose 6-phosphate; GDP-L-fucose; D-Fructose 1,6-bisphosphate; Mannitol; (S)-Lactaldehyde; Mannan; L-Rhamnose; D-Glyceraldehyde; D-Mannose 1-phosphate; D-Mannitol 1-phosphate; beta-D-Fructose 2,6-bisphosphate; D-Sorbitol; L-Rhamnulose; GDP-D-mannuronate; L-Fucose; D-Fructose 1-phosphate; Sorbitol 6-phosphate; L-Fuculose 1-phosphate; L-Rhamnulose 1-phosphate; GDP-4-dehydro-6-deoxy-D-mannose; Fructan; D-Allose; L-Fuconate; L-Fuculose; (Alginate)n; L-Rhamnonate; L-Rhamnofuranose; 1,4-beta-D-Mannan; Sorbose 1-phosphate; D-Allose 6-phosphate; GDP-6-deoxy-D-talose; L-Fucose 1-phosphate; L-Rhamnono-1,4-lactone; GDP-6-deoxy-D-mannose; beta-D-Fructose 2-phosphate; 2-Dehydro-3-deoxy-L-fuconate; 2-Dehydro-3-deoxy-L-rhamnonate; (beta-D-Mannuronate)n; Oligouronide with 4-deoxy-alpha-L-erythro-hex-4-enopyranuronosyl group; ADP-mannose; 2-(alpha-D-Mannosyl)-3-phosphoglycerate; 2-O-(alpha-D-Mannosyl)-D-glycerate; L-Fucono-1,5-lactone; D-Allulose 6-phosphate; 2,4-Diketo-3-deoxy-L-fuconate; beta-L-Fucopyranose

This pathway is Fructose and mannose metabolism - Gluconobacter oxydans H24.
KEGG pathway goh00051
Class: Metabolism > Carbohydrate metabolism

## Modules complete in this genome
  GDP-Man biosynthesis, Fru-6P => GDP-Man (M01000)

## Related pathways
  Glycolysis / Gluconeogenesis; Galactose metabolism; Ascorbate and aldarate metabolism; Amino sugar and nucleotide sugar metabolism; Pyruvate metabolism
